Organism: Methylomarinovum caldicuralii IT-9, genome GCF_033126985.1 (Gammaproteobacteria); 6 of 12 orthologous groups of one pathway present.

- RlmE, 23S rRNA U2552 (ribose-2'-O)-methylase RlmE/FtsJ (COG0293; EC 2.1.1.166): MCIT9_RS13200 (WP_317706750.1, 207 aa)
  uridine(2552) in 23S rRNA + S-adenosyl-L-methionine = 2'-O-methyluridine(2552) in 23S rRNA + S-adenosyl-L-homocysteine + H(+)
- RlmH, 23S rRNA pseudoU1915 N3-methylase RlmH (COG1576; EC 2.1.1.177): MCIT9_RS11055 (WP_317704937.1, 155 aa)
  pseudouridine(1915) in 23S rRNA + S-adenosyl-L-methionine = N(3)-methylpseudouridine(1915) in 23S rRNA + S-adenosyl-L-homocysteine + H(+)
- RlmK, 23S rRNA G2069 N7-methylase RlmK or C1962 C5-methylase RlmI (COG1092; EC 2.1.1.264): MCIT9_RS01275 (WP_317705635.1, 396 aa)
  guanosine(2069) in 23S rRNA + S-adenosyl-L-methionine = N(2)-methylguanosine(2069) in 23S rRNA + S-adenosyl-L-homocysteine + H(+)
- RlmN, 23S rRNA A2503 and tRNA A37 adenine C2-methylase RlmN (COG0820; EC 2.1.1.192): MCIT9_RS07520 (WP_317704299.1, 367 aa)
  (1) adenosine(2503) in 23S rRNA + 2 reduced [2Fe-2S]-[ferredoxin] + 2 S-adenosyl-L-methionine = 2-methyladenosine(2503) in 23S rRNA + 5'-deoxyadenosine + L-methionine + 2 oxidized [2Fe-2S]-[ferredoxin] + S-adenosyl-L-homocysteine. (2) adenosine(37) in tRNA + 2 reduced [2Fe-2S]-[ferredoxin] + 2 S-adenosyl-L-methionine = 2-methyladenosine(37) in tRNA + 5'-deoxyadenosine + L-methionine + 2 oxidized [2Fe-2S]-[ferredoxin] + S-adenosyl-L-homocysteine
- RlhA, 23S rRNA C2501 and tRNA U34 5'-hydroxylation protein RlhA/YrrN/YrrO (COG0826): MCIT9_RS07725 (WP_317704337.1, 426 aa)
- RluA, 23S rRNA- or tRNA-specific pseudouridine synthase RluA (COG0564; EC 5.4.99.28;EC 5.4.99.29): MCIT9_RS06350 (WP_317706564.1, 320 aa), MCIT9_RS13110 (WP_317705320.1, 330 aa)
  uridine(32) in tRNA = pseudouridine(32) in tRNA; uridine(746) in 23S rRNA = pseudouridine(746) in 23S rRNA
Not found in this genome: RlmF (COG3129), RlmJ (COG2961), RlmL (COG0116), RlmM (COG2933), MrnC (COG1939), YhaM (COG3481)

Pathway or system: 23S rRNA modification.
